A KEGG organism pathway
Organism: Ceratosolen solmsi marchali (fig wasp) (Eukaryotes > Animals > Insects > Hymenoptera)
The steps and any description are KEGG's general ones. This genome's genes are matched to them by orthology.

Reaction sequence 1
1) Acyl-CoA + Acetyl-CoA => 3-Oxoacyl-CoA. Acyl-CoA + Acetyl-CoA <=> CoA + 3-Oxoacyl-CoA (R00391, EC 2.3.1.16). Catalysed by acetyl-CoA acyltransferase 2: yip2 (105363460); acetyl-CoA acyltransferase: Mtpbeta (105363775).
2) 3-Oxoacyl-CoA <=> (3S)-3-Hydroxyacyl-CoA. (3S)-3-Hydroxyacyl-CoA + NAD+ <=> 3-Oxoacyl-CoA + NADH + H+ (R01778, EC 1.1.1.211). Catalysed by enoyl-CoA hydratase / long-chain 3-hydroxyacyl-CoA dehydrogenase: Mtpalpha (105361087).
3) (3S)-3-Hydroxyacyl-CoA <=> trans-2,3-Dehydroacyl-CoA. (3S)-3-Hydroxyacyl-CoA <=> trans-2,3-Dehydroacyl-CoA + H2O (R02685, EC 4.2.1.17). Catalysed by enoyl-CoA hydratase: Echs1 (105365636); enoyl-CoA hydratase / long-chain 3-hydroxyacyl-CoA dehydrogenase: Mtpalpha.
4) trans-2,3-Dehydroacyl-CoA => Acyl-CoA. Acyl-CoA + NADP+ <=> trans-2,3-Dehydroacyl-CoA + NADPH + H+ (R07162, EC 1.3.1.38). Catalysed by mitochondrial enoyl-[acyl-carrier protein] reductase / trans-2-enoyl-CoA reductase: 105359906.
5) From the substrate of step 1: Butanoyl-CoA + Acetyl-CoA => 3-Oxohexanoyl-CoA. Acetyl-CoA + Butanoyl-CoA <=> CoA + 3-Oxohexanoyl-CoA (R01177, EC 2.3.1.16). Catalysed by acetyl-CoA acyltransferase 2: yip2; acetyl-CoA acyltransferase: Mtpbeta.
6) 3-Oxohexanoyl-CoA <=> (S)-Hydroxyhexanoyl-CoA. (S)-Hydroxyhexanoyl-CoA + NAD+ <=> 3-Oxohexanoyl-CoA + NADH + H+ (R04748, EC 1.1.1.211). Catalysed by enoyl-CoA hydratase / long-chain 3-hydroxyacyl-CoA dehydrogenase: Mtpalpha.
7) (S)-Hydroxyhexanoyl-CoA <=> trans-Hex-2-enoyl-CoA. (S)-Hydroxyhexanoyl-CoA <=> trans-Hex-2-enoyl-CoA + H2O (R04749, EC 4.2.1.17). Catalysed by enoyl-CoA hydratase: Echs1; enoyl-CoA hydratase / long-chain 3-hydroxyacyl-CoA dehydrogenase: Mtpalpha.
8) trans-Hex-2-enoyl-CoA => Hexanoyl-CoA. trans-Hex-2-enoyl-CoA + NADPH + H+ <=> Hexanoyl-CoA + NADP+ (R06985, EC 1.3.1.38). Catalysed by mitochondrial enoyl-[acyl-carrier protein] reductase / trans-2-enoyl-CoA reductase: 105359906.
9) Hexanoyl-CoA + Acetyl-CoA => 3-Oxooctanoyl-CoA. Hexanoyl-CoA + Acetyl-CoA <=> CoA + 3-Oxooctanoyl-CoA (R04747, EC 2.3.1.16). Catalysed by acetyl-CoA acyltransferase 2: yip2; acetyl-CoA acyltransferase: Mtpbeta.
10) 3-Oxooctanoyl-CoA <=> (S)-3-Hydroxyoctanoyl-CoA. (S)-3-Hydroxyoctanoyl-CoA + NAD+ <=> 3-Oxooctanoyl-CoA + NADH + H+ (R04745, EC 1.1.1.211). Catalysed by enoyl-CoA hydratase / long-chain 3-hydroxyacyl-CoA dehydrogenase: Mtpalpha.
11) (S)-3-Hydroxyoctanoyl-CoA <=> trans-Oct-2-enoyl-CoA. (S)-3-Hydroxyoctanoyl-CoA <=> trans-Oct-2-enoyl-CoA + H2O (R04746, EC 4.2.1.17). Catalysed by enoyl-CoA hydratase: Echs1; enoyl-CoA hydratase / long-chain 3-hydroxyacyl-CoA dehydrogenase: Mtpalpha.
12) trans-Oct-2-enoyl-CoA => Octanoyl-CoA. Octanoyl-CoA + NADP+ <=> trans-Oct-2-enoyl-CoA + NADPH + H+ (R03776, EC 1.3.1.38). Catalysed by mitochondrial enoyl-[acyl-carrier protein] reductase / trans-2-enoyl-CoA reductase: 105359906.
13) Octanoyl-CoA + Acetyl-CoA => 3-Oxodecanoyl-CoA. Octanoyl-CoA + Acetyl-CoA <=> CoA + 3-Oxodecanoyl-CoA (R03778, EC 2.3.1.16). Catalysed by acetyl-CoA acyltransferase 2: yip2; acetyl-CoA acyltransferase: Mtpbeta.
14) 3-Oxodecanoyl-CoA <=> (S)-Hydroxydecanoyl-CoA. (S)-Hydroxydecanoyl-CoA + NAD+ <=> 3-Oxodecanoyl-CoA + NADH + H+ (R04743, EC 1.1.1.211). Catalysed by enoyl-CoA hydratase / long-chain 3-hydroxyacyl-CoA dehydrogenase: Mtpalpha.
15) (S)-Hydroxydecanoyl-CoA <=> trans-Dec-2-enoyl-CoA. (S)-Hydroxydecanoyl-CoA <=> trans-Dec-2-enoyl-CoA + H2O (R04744, EC 4.2.1.17). Catalysed by enoyl-CoA hydratase: Echs1; enoyl-CoA hydratase / long-chain 3-hydroxyacyl-CoA dehydrogenase: Mtpalpha.
16) trans-Dec-2-enoyl-CoA => Decanoyl-CoA. Decanoyl-CoA + NADP+ <=> trans-Dec-2-enoyl-CoA + NADPH + H+ (R04753, EC 1.3.1.38). Catalysed by mitochondrial enoyl-[acyl-carrier protein] reductase / trans-2-enoyl-CoA reductase: 105359906.
17) Decanoyl-CoA + Acetyl-CoA => 3-Oxododecanoyl-CoA. Decanoyl-CoA + Acetyl-CoA <=> CoA + 3-Oxododecanoyl-CoA (R04742, EC 2.3.1.16). Catalysed by acetyl-CoA acyltransferase 2: yip2; acetyl-CoA acyltransferase: Mtpbeta.
18) 3-Oxododecanoyl-CoA <=> (S)-3-Hydroxydodecanoyl-CoA. (S)-3-Hydroxydodecanoyl-CoA + NAD+ <=> 3-Oxododecanoyl-CoA + NADH + H+ (R04741, EC 1.1.1.211). Catalysed by enoyl-CoA hydratase / long-chain 3-hydroxyacyl-CoA dehydrogenase: Mtpalpha.
19) (S)-3-Hydroxydodecanoyl-CoA <=> 2-trans-Dodecenoyl-CoA. (S)-3-Hydroxydodecanoyl-CoA <=> 2-trans-Dodecenoyl-CoA + H2O (R04170, EC 4.2.1.17). Catalysed by enoyl-CoA hydratase: Echs1; enoyl-CoA hydratase / long-chain 3-hydroxyacyl-CoA dehydrogenase: Mtpalpha.
20) 2-trans-Dodecenoyl-CoA => Lauroyl-CoA. Lauroyl-CoA + NADP+ <=> 2-trans-Dodecenoyl-CoA + NADPH + H+ (R03856, EC 1.3.1.38). Catalysed by mitochondrial enoyl-[acyl-carrier protein] reductase / trans-2-enoyl-CoA reductase: 105359906.
21) Lauroyl-CoA + Acetyl-CoA => 3-Oxotetradecanoyl-CoA. Lauroyl-CoA + Acetyl-CoA <=> CoA + 3-Oxotetradecanoyl-CoA (R03858, EC 2.3.1.16). Catalysed by acetyl-CoA acyltransferase 2: yip2; acetyl-CoA acyltransferase: Mtpbeta.
22) 3-Oxotetradecanoyl-CoA <=> (S)-3-Hydroxytetradecanoyl-CoA. (S)-3-Hydroxytetradecanoyl-CoA + NAD+ <=> 3-Oxotetradecanoyl-CoA + NADH (R04739, EC 1.1.1.211). Catalysed by enoyl-CoA hydratase / long-chain 3-hydroxyacyl-CoA dehydrogenase: Mtpalpha.
23) (S)-3-Hydroxytetradecanoyl-CoA <=> trans-Tetradec-2-enoyl-CoA. (S)-3-Hydroxytetradecanoyl-CoA <=> trans-Tetradec-2-enoyl-CoA + H2O (R04740, EC 4.2.1.17). Catalysed by enoyl-CoA hydratase: Echs1; enoyl-CoA hydratase / long-chain 3-hydroxyacyl-CoA dehydrogenase: Mtpalpha.
24) trans-Tetradec-2-enoyl-CoA => Tetradecanoyl-CoA. Tetradecanoyl-CoA + NADP+ <=> trans-Tetradec-2-enoyl-CoA + NADPH + H+ (R03989, EC 1.3.1.38). Catalysed by mitochondrial enoyl-[acyl-carrier protein] reductase / trans-2-enoyl-CoA reductase: 105359906.
25) Tetradecanoyl-CoA + Acetyl-CoA => 3-Oxopalmitoyl-CoA. Tetradecanoyl-CoA + Acetyl-CoA <=> CoA + 3-Oxopalmitoyl-CoA (R03991, EC 2.3.1.16). Catalysed by acetyl-CoA acyltransferase 2: yip2; acetyl-CoA acyltransferase: Mtpbeta.
26) 3-Oxopalmitoyl-CoA <=> (S)-3-Hydroxyhexadecanoyl-CoA. (S)-3-Hydroxyhexadecanoyl-CoA + NAD+ <=> 3-Oxopalmitoyl-CoA + NADH + H+ (R04737, EC 1.1.1.211). Catalysed by enoyl-CoA hydratase / long-chain 3-hydroxyacyl-CoA dehydrogenase: Mtpalpha.
27) (S)-3-Hydroxyhexadecanoyl-CoA <=> trans-Hexadec-2-enoyl-CoA. (S)-3-Hydroxyhexadecanoyl-CoA <=> trans-Hexadec-2-enoyl-CoA + H2O (R04738, EC 4.2.1.17). Catalysed by enoyl-CoA hydratase: Echs1; enoyl-CoA hydratase / long-chain 3-hydroxyacyl-CoA dehydrogenase: Mtpalpha.
28) trans-Hexadec-2-enoyl-CoA => Palmitoyl-CoA. Palmitoyl-CoA + NADP+ <=> trans-Hexadec-2-enoyl-CoA + NADPH + H+ (R01278, EC 1.3.1.38). Catalysed by mitochondrial enoyl-[acyl-carrier protein] reductase / trans-2-enoyl-CoA reductase: 105359906.

Further reactions
  Palmitoyl-CoA => Hexadecanoic acid. Palmitoyl-CoA + H2O <=> CoA + Hexadecanoic acid (R01274, EC 3.1.2.22). Catalysed by palmitoyl-protein thioesterase: Ppt1 (105365695), Ppt2 (105359739).
  Malonyl-CoA + Very-long-chain acyl-CoA => Very-long-chain 3-oxoacyl-CoA. Very-long-chain acyl-CoA + Malonyl-CoA <=> Very-long-chain 3-oxoacyl-CoA + CO2 + CoA (R10825, EC 2.3.1.199). Catalysed by elongation of very long chain fatty acids protein 1: 105367425; elongation of very long chain fatty acids protein 4: 105364454; elongation of very long chain fatty acids protein 7: 105361963, 105360297, 105360298, 105360299.
  Very-long-chain 3-oxoacyl-CoA => Very-long-chain (3R)-3-hydroxyacyl-CoA. Very-long-chain (3R)-3-hydroxyacyl-CoA + NADP+ <=> Very-long-chain 3-oxoacyl-CoA + NADPH + H+ (R10826, EC 1.1.1.330). Catalysed by 17beta-estradiol 17-dehydrogenase / very-long-chain 3-oxoacyl-CoA reductase: 105363993, 105364154, 105364240.
  Very-long-chain (3R)-3-hydroxyacyl-CoA => Very-long-chain trans-2,3-dehydroacyl-CoA. Very-long-chain (3R)-3-hydroxyacyl-CoA <=> Very-long-chain trans-2,3-dehydroacyl-CoA + H2O (R10827, EC 4.2.1.134). Catalysed by very-long-chain (3R)-3-hydroxyacyl-CoA dehydratase: Hacd1 (105368253).
  Very-long-chain trans-2,3-dehydroacyl-CoA => Long-chain acyl-CoA. Very-long-chain acyl-CoA + NADP+ <=> Very-long-chain trans-2,3-dehydroacyl-CoA + NADPH + H+ (R10828, EC 1.3.1.93). Catalysed by very-long-chain enoyl-CoA reductase: 105366015.

This pathway is Fatty acid elongation - Ceratosolen solmsi marchali (fig wasp).
KEGG pathway csol00062
Class: Metabolism > Lipid metabolism

Modules complete in this genome
  Fatty acid elongation in endoplasmic reticulum (M00415)
  Fatty acid elongation in mitochondria (M00085)
